Nonsense Mediated Decay (NMD) enhanced by the Exon Junction Complex (EJC)

Organism: Sus scrofa
Source: Reactome R-SSC-975957

Inferred computationally, by protein orthology, from the curated human pathway; names of forms and residue numbers follow that pathway's proteins.

Parent pathway: Nonsense-Mediated Decay (NMD)

PMID: 20795950, 19859661, 21496649, 17531985, 19410547, 17352659, 19359157, 17671086

Steps in order:

1. UPF1 binds an mRNP with a termination codon preceding an Exon Junction Complex
SMG1:SMG8:SMG9 Complex + UPF1 + Translated mRNA Complex with Premature Termination Codon Preceding Exon Junction -> SMG1:UPF1:EJC:Translated mRNP
Takes place in: cytosol
Where:
  SMG1:SMG8:SMG9 Complex = complex of Homologues of SMG8, SMG9, SMG1
  Homologues of SMG8 = any of SMG8
  Translated mRNA Complex with Premature Termination Codon Preceding Exon Junction = complex of Exon Junction:UPF2:UPF3 Complex, mRNA Complex with a Premature Termination Codon Preceding an Exon Junction, eRF3:GDP, ETF1, 80S ribosome, Ghost homologue of tRNA
  Exon Junction:UPF2:UPF3 Complex = complex of RNPS1, UPF2, UPF3, Core Exon Junction Complex (Core EJC)
  UPF3 = any of UPF3A, UPF3B
  Core Exon Junction Complex (Core EJC) = complex of Ghost homologue of EIF4A3, CASC3, Magoh-Y14 complex
  Magoh-Y14 complex = complex of RBM8A, MAGOH,MAGOHB
  MAGOH,MAGOHB = any of MAGOH, MAGOHB
  mRNA Complex with a Premature Termination Codon Preceding an Exon Junction = complex of EIF4G1, mRNA with premature termination codon preceding exon junction, Cap Binding Complex (CBC), PABPC1
  Cap Binding Complex (CBC) = complex of NCBP1, NCBP2
  eRF3:GDP = complex of GDP, eRF3
  eRF3 = any of GSPT1, GSPT2
  80S ribosome = complex of 60S ribosomal complex, 40S ribosomal complex
  60S ribosomal complex = complex of RPL27, RPL10A, RPL8, RPL30, RPL38, RPL28, RPL10,RPL10L, RPL32, RPL19, RPLP2, RPL15, RPL29, RPL13, A0A286ZYG1, RPL7, Ghost homologue of RPLP0, RPL18A, A0A286ZN03, RPL24, RPLP1, RPL21, RPL31, A0A287ATQ7, RPL35, RPL18, Ghost homologue of RPL6, RPL9, RPL27A(2-148), RPL26,RPL26L1, RPL22,RPL22L1, Ghost homologue of 5S rRNA, RPL23A, A0A287AZ41, Ghost homologue of 5.8S rRNA, RPL14, Homologues of RPL13A, RPL39,RPL39L, Ghost homologue of RPL41, RPL23, RPL12, A0A5G2QBT0, UBA52, RPL4, RPL36A,RPL36AL, RPL3,RPL3L, Ghost homologue of 28S rRNA, Ghost homologue of RPL37A, RPL34, RPL36, RPL5
  RPL10,RPL10L = any of RPL10, RPL10L
  RPL26,RPL26L1 = any of RPL26, RPL26L1
  RPL22,RPL22L1 = any of RPL22, RPL22L1
  Homologues of RPL13A = any of RPL13A, A0A8W4FB12, I3L8K3
  RPL39,RPL39L = any of RPL39, A0A8W4FKH5
  RPL36A,RPL36AL = any of Homologues of RPL36A, Homologues of RPL36AL
  Homologues of RPL36A = any of RPL36A(2-106), RPL36AL(2-106), RPL36A (RPL36AL)
  Homologues of RPL36AL = any of RPL36A(1-106), RPL36AL(1-106)
  RPL3,RPL3L = any of RPL3, RPL3L
  40S ribosomal complex = complex of RPS14, RPS27,RPS27L, RPS18, RPS9, Ghost homologue of RPS6, RPS16, RPS20, Ghost homologue of 18S rRNA, RPS28, RPS24, RPS4X,RPS4Y1,RPS4Y2, A0A8W4FF74, RPS11, RPS19, A0A5G2QQZ4, RPS15A, RPS12, Homologues of RPS26, RPS13, RPS3A, RPS27A(77-156), RPS29, RPS5, RPS7, RPS21, RPSA, RPS25, RPS3, RPS17, RPS10, RPS2(1-293), RPS23, RPS8
  RPS27,RPS27L = any of Homologues of RPS27, RPS27L
  Homologues of RPS27 = any of RPS27, LOC100525613
  RPS4X,RPS4Y1,RPS4Y2 = any of RPS4X(2-263), Homologues of RPS4Y1
  Homologues of RPS4Y1 = any of RPS4X(1-263), A0A8W4FLX1
  Homologues of RPS26 = any of RPS26
  SMG1:UPF1:EJC:Translated mRNP = complex of SMG1:SMG8:SMG9 Complex, UPF1, Translated mRNA Complex with Premature Termination Codon Preceding Exon Junction
PMID: 16601204, 19859661, 16452507, 20691628, 19359157, 20479275, 14973490, 15034551, 19556969, 21419344, 11551508, 12718880, 16209946, 16186820, 11532962, 18423202, 18657639, 17803942, 19478851, 18066079, 17363904, 11546874, 19909264, 19503078, 19417104, 18256688, 17352659, 18524595
Next: step 2

2. SMG1 phosphorylates UPF1 (enhanced by Exon Junction Complex)
SMG1:UPF1:EJC:Translated mRNP + 4 ATP -> 4 ADP + SMG1:Phosphorylated UPF1:EJC:Translated mRNP
Takes place in: cytosol
Enzyme or catalyst: SMG1:UPF1:EJC:Translated mRNP, protein serine/threonine kinase activity (active unit: SMG1) (EC 2.7.11.-)
Where:
  SMG1:Phosphorylated UPF1:EJC:Translated mRNP = complex of p-4S-UPF1, SMG1:SMG8:SMG9 Complex, Translated mRNA Complex with Premature Termination Codon Preceding Exon Junction
  p-4S-UPF1: with O-phospho-L-serine at 1089, O-phospho-L-serine at 1107, O-phospho-L-serine at 1084, O-phospho-L-serine at 1127
PMID: 14636577, 19417104, 16452507, 11544179, 11331269, 20817927, 19359157
Next: step 3

3. p-4S-UPF1 recruits SMG5, SMG7, SMG6, PNRC2, DCP1A, and PP2A
SMG5 + PP2A (Aalpha:B55alpha:Calpha) + SMG6 + DCP1A + SMG1:Phosphorylated UPF1:EJC:Translated mRNP + PNRC2 + SMG7 -> Phosphorylated UPF1:SMG5:SMG7:SMG6:PP2A:Translated mRNP
Takes place in: cytosol
Where:
  PP2A (Aalpha:B55alpha:Calpha) = complex of PPP2R2A, PPP2CA, PPP2R1A
  Phosphorylated UPF1:SMG5:SMG7:SMG6:PP2A:Translated mRNP = complex of SMG5, PP2A (Aalpha:B55alpha:Calpha), p-4S-UPF1, SMG6, UPF3A, SMG7, Translated mRNA Complex with Premature Termination Codon Preceding Exon Junction
PMID: 23234702, 18423202, 20930030, 19060897, 17893241, 14636577, 12554878, 20023408, 23085078, 15546618, 15721257, 17053788, 19150429
Next: step 4

4. SMG6 hydrolyzes mRNA with premature termination codon
Phosphorylated UPF1:SMG5:SMG7:SMG6:PP2A:Translated mRNP -> mRNA Cleaved by SMG6
Takes place in: cytosol
Enzyme or catalyst: Phosphorylated UPF1:SMG5:SMG7:SMG6:PP2A:Translated mRNP, RNA endonuclease activity (active unit: SMG6)
Where:
  mRNA Cleaved by SMG6 = complex of SMG5, PP2A (Aalpha:B55alpha:Calpha), SMG6, p-4S-UPF1, 3' Fragment of Cleaved mRNA, SMG7, 5' Fragment of Cleaved mRNA, EIF4G1, Cap Binding Complex (CBC), PABPC1
PMID: 19060897, 18974281, 17053788
Next: step 5

5. Decay of mRNA in SMG6:SMG5:SMG7:mRNA complex
mRNA Cleaved by SMG6 -> SMG5 + PP2A (Aalpha:B55alpha:Calpha) + SMG6 + UPF1 + SMG7 + EIF4G1 + Cap Binding Complex (CBC) + PABPC1
Takes place in: cytosol
Positive regulators: PP2A (Aalpha:B55alpha:Calpha) | p-4S-UPF1
PMID: 20930030, 19859661, 19060897, 21145460, 16284618, 14527413, 12417715, 14742663, 14636577, 12554878, 20023408, 15546618, 18974281, 12832468

Members (112): A0A286ZN03, A0A286ZYG1, A0A287ATQ7, A0A287AZ41, A0A5G2QBT0, A0A5G2QQZ4, A0A8W4FB12, A0A8W4FF74, A0A8W4FKH5, A0A8W4FLX1, CASC3, DCP1A, EIF4G1, ETF1, GSPT1, GSPT2, I3L8K3, LOC100525613, MAGOH, MAGOHB, NCBP1, NCBP2, PABPC1, PNRC2, PPP2CA, PPP2R1A, PPP2R2A, RBM8A, RNPS1, RPL10, RPL10A, RPL10L, RPL12, RPL13, RPL13A, RPL14, RPL15, RPL18, RPL18A, RPL19, RPL21, RPL22, RPL22L1, RPL23, RPL23A, RPL24, RPL26, RPL26L1, RPL27, RPL27A, RPL28, RPL29, RPL3, RPL30, RPL31, RPL32, RPL34, RPL35, RPL36, RPL36A, RPL36AL, RPL38, RPL39, RPL3L, RPL4, RPL5, RPL7, RPL8, RPL9, RPLP1, RPLP2, RPS10, RPS11, RPS12, RPS13, RPS14, RPS15A, RPS16, RPS17, RPS18, RPS19, RPS2, RPS20, RPS21, RPS23, RPS24, RPS25, RPS26, RPS27, RPS27A, RPS27L, RPS28, RPS29, RPS3, RPS3A, RPS4X, RPS5, RPS7, RPS8, RPS9, RPSA, SMG1, SMG5, SMG6, SMG7, SMG8, SMG9, UBA52, UPF1, UPF2, UPF3A, UPF3B